MapMan bin: Solute transport > channels > OSCA calcium-permeable channel
Species: Arabidopsis thaliana
Database: MapMan bin assignment (Mercator4 X4, Ensembl Plants 39)
Identifier: 24.3.7
Parent bin: Solute transport > channels

Genes assigned to this bin (13):
AT3G21620, AT1G69450, RXW8, HYP1, AT1G11960, AT4G15430, AT1G62320, AT4G22120, ERD4, AT4G02900, AT3G54510, AT1G10090, AT4G04340
